A KEGG organism pathway
Organism: Butyricimonas virosa (Prokaryotes > Bacteria > Bacteroidota > Butyricimonas)
Projected from a reference pathway through KEGG orthologs, so not all of it need apply to this organism.

## Genes
* nth (I6J59_13210): endonuclease III [K10773; EC 3.2.2.-, 4.2.99.18]
* ung (I6J59_05105): uracil-DNA glycosylase [K03648; EC 3.2.2.27]
* ung (I6J59_10330): uracil-DNA glycosylase [K03648; EC 3.2.2.27]
* I6J59_05655: hypothetical protein [K03575; EC 3.2.2.31]
* mutY (I6J59_17255): A/G-specific adenine glycosylase [K03575; EC 3.2.2.31]
* I6J59_13920: endonuclease VIII [K10563; EC 3.2.2.23, 4.2.99.18]
* I6J59_15795: DNA-3-methyladenine glycosylase I [K01246; EC 3.2.2.20]
* xth (I6J59_16485): exodeoxyribonuclease III [K01142; EC 3.1.11.2]
* nfo (I6J59_13400): deoxyribonuclease IV [K01151; EC 3.1.21.2]
* recJ (I6J59_07445): single-stranded-DNA-specific exonuclease RecJ [K07462; EC 3.1.-.-]
* ligA (I6J59_09465): NAD-dependent DNA ligase LigA [K01972; EC 6.5.1.2]

Name of this pathway: Base excision repair - Butyricimonas virosa
KEGG pathway bvir03410
Class: Genetic Information Processing > Replication and repair

Base excision repair (BER) is the predominant DNA damage repair pathway for the processing of small base lesions, derived from oxidation and alkylation damages. BER is normally defined as DNA repair initiated by lesion-specific DNA glycosylases and completed by either of the two sub-pathways: short-patch BER where only one nucleotide is replaced and long-patch BER where 2-13 nucleotides are replaced. Each sub-pathway of BER relies on the formation of protein complexes that assemble at the site of the DNA lesion and facilitate repair in a coordinated fashion. This process of complex formation appears to provide an increase in specificity and efficiency to the BER pathway, thereby facilitating the maintenance of genome integrity by preventing the accumulation of highly toxic repair intermediates.
